# Alanine, aspartate and glutamate metabolism - Limosilactobacillus mucosae
KEGG pathway lmu00250
Organism: Limosilactobacillus mucosae (Prokaryotes > Bacteria > Bacilli > Limosilactobacillus)
Derived from the reference map by orthology, which does not show that the pathway is active here.
Class: Metabolism > Amino acid metabolism

Reactions:
* Succinate semialdehyde => Succinate. Succinate semialdehyde + NAD+ + H2O <=> Succinate + NADH + H+ (R00713, EC 1.2.1.16). Catalysed by succinate-semialdehyde dehydrogenase / glutarate-semialdehyde dehydrogenase: LBLM1_04695.
* Succinate semialdehyde => Succinate. Succinate semialdehyde + NADP+ + H2O <=> Succinate + NADPH + H+ (R00714, EC 1.2.1.16, 1.2.1.79). Catalysed by succinate-semialdehyde dehydrogenase / glutarate-semialdehyde dehydrogenase: LBLM1_04695.
* L-Glutamate => L-Glutamine. ATP + L-Glutamate + Ammonia <=> ADP + Orthophosphate + L-Glutamine (R00253, EC 6.3.1.2). Catalysed by glutamine synthetase: LBLM1_03235.
* L-Glutamine => Ammonia + L-Glutamate. L-Glutamine + H2O <=> L-Glutamate + Ammonia (R00256, EC 3.5.1.2, 6.3.5.5). Catalysed by carbamoyl-phosphate synthase large subunit: LBLM1_06550, LBLM1_06585; carbamoyl-phosphate synthase small subunit: LBLM1_06555, LBLM1_06590; phosphoribosylformylglycinamidine synthase subunit PurQ / glutaminase: LBLM1_10250.
* L-Glutamine => Carbamoyl phosphate. 2 ATP + L-Glutamine + HCO3- + H2O <=> 2 ADP + Orthophosphate + L-Glutamate + Carbamoyl phosphate (R00575, EC 6.3.5.5). Catalysed by carbamoyl-phosphate synthase large subunit: LBLM1_06550, LBLM1_06585; carbamoyl-phosphate synthase small subunit: LBLM1_06555, LBLM1_06590.
* 2-Oxoglutaramate => 2-Oxoglutarate. 2-Oxoglutaramate + H2O <=> 2-Oxoglutarate + Ammonia (R00269, EC 3.5.1.3). Catalysed by omega-amidase: LBLM1_06295.
* L-Glutamine => D-Glucosamine 6-phosphate. L-Glutamine + D-Fructose 6-phosphate <=> L-Glutamate + D-Glucosamine 6-phosphate (R00768, EC 2.6.1.16). Catalysed by glutamine---fructose-6-phosphate transaminase (isomerizing): LBLM1_09005.
* L-Glutamine => 5-Phosphoribosylamine. 5-Phosphoribosylamine + Diphosphate + L-Glutamate <=> L-Glutamine + 5-Phospho-alpha-D-ribose 1-diphosphate + H2O (R01072, EC 2.4.2.14). Catalysed by amidophosphoribosyltransferase: LBLM1_10240.
* 2-Oxosuccinamate => Oxaloacetate. 2-Oxosuccinamate + H2O <=> Oxaloacetate + Ammonia (R00348, EC 3.5.1.3). Catalysed by omega-amidase: LBLM1_06295.
* L-Aspartate => L-Asparagine. ATP + L-Aspartate + Ammonia <=> AMP + Diphosphate + L-Asparagine (R00483, EC 6.3.1.1). Catalysed by aspartate--ammonia ligase: LBLM1_04675.
* L-Asparagine => L-Aspartate. L-Asparagine + H2O <=> L-Aspartate + Ammonia (R00485, EC 3.5.1.1). Catalysed by L-asparaginase: LBLM1_05295.
* L-Aspartate => Fumarate. L-Aspartate <=> Fumarate + Ammonia (R00490, EC 4.3.1.1). Catalysed by aspartate ammonia-lyase: LBLM1_05315.
* L-Aspartate <=> D-Aspartate (R00491, EC 5.1.1.13). Catalysed by aspartate racemase: LBLM1_09705.
* L-Aspartate <=> L-Asparagine. ATP + L-Aspartate + L-Glutamine + H2O <=> AMP + Diphosphate + L-Asparagine + L-Glutamate (R00578, EC 6.3.5.4). Catalysed by asparagine synthase (glutamine-hydrolysing): LBLM1_00045, LBLM1_01985.
* L-Aspartate => N6-(1,2-Dicarboxyethyl)-AMP. GTP + IMP + L-Aspartate <=> GDP + Orthophosphate + N6-(1,2-Dicarboxyethyl)-AMP (R01135, EC 6.3.4.4). Catalysed by adenylosuccinate synthase: LBLM1_10640.
* N6-(1,2-Dicarboxyethyl)-AMP => Fumarate. N6-(1,2-Dicarboxyethyl)-AMP <=> Fumarate + AMP (R01083, EC 4.3.2.2). Catalysed by adenylosuccinate lyase: LBLM1_10265.
* L-Aspartate => N-Carbamoyl-L-aspartate. Carbamoyl phosphate + L-Aspartate <=> Orthophosphate + N-Carbamoyl-L-aspartate (R01397, EC 2.1.3.2). Catalysed by aspartate carbamoyltransferase catalytic subunit: LBLM1_07485.
* L-Aspartate => N-(L-Arginino)succinate. ATP + L-Citrulline + L-Aspartate <=> AMP + Diphosphate + N-(L-Arginino)succinate (R01954, EC 6.3.4.5). Catalysed by argininosuccinate synthase: LBLM1_10690.
* N-(L-Arginino)succinate => Fumarate. N-(L-Arginino)succinate <=> Fumarate + L-Arginine (R01086, EC 4.3.2.1). Catalysed by argininosuccinate lyase: LBLM1_10695.
